# Xylene degradation - Pseudogulbenkiania sp. NH8B
KEGG pathway pse00622
Organism: Pseudogulbenkiania sp. NH8B (Prokaryotes > Bacteria > Betaproteobacteria > Pseudogulbenkiania)
Genes are placed on KEGG's reference pathway by orthology. The organism may not use every step.
Class: Metabolism > Xenobiotics biodegradation and metabolism

## Benzoate degradation, benzoate => catechol / methylbenzoate => methylcatechol (module M00551, complete in this genome)
1) Benzoate => (1R,6S)-1,6-Dihydroxycyclohexa-2,4-diene-1-carboxylate. Benzoate + NADH + H+ + Oxygen <=> (1R,6S)-1,6-Dihydroxycyclohexa-2,4-diene-1-carboxylate + NAD+ (R05621, EC 1.14.12.10). Catalysed by benzoate/toluate 1,2-dioxygenase subunit alpha: benA (NH8B_1750); benzoate/toluate 1,2-dioxygenase subunit beta: benB (NH8B_1751); benzoate/toluate 1,2-dioxygenase reductase component: benC (NH8B_1752).
2) (1R,6S)-1,6-Dihydroxycyclohexa-2,4-diene-1-carboxylate => Catechol. (1R,6S)-1,6-Dihydroxycyclohexa-2,4-diene-1-carboxylate + NAD+ <=> Catechol + NADH + CO2 + H+ (R00813, EC 1.3.1.25). Catalysed by dihydroxycyclohexadiene carboxylate dehydrogenase: benD (NH8B_1753).
3) New starting compound: Toluate => cis-1,2-Dihydroxy-4-methylcyclohexa-3,5-diene-1-carboxylate. Toluate + Oxygen + NADH + H+ <=> cis-1,2-Dihydroxy-4-methylcyclohexa-3,5-diene-1-carboxylate + NAD+ (R05290, EC 1.14.12.-). Catalysed by benzoate/toluate 1,2-dioxygenase subunit alpha: benA; benzoate/toluate 1,2-dioxygenase subunit beta: benB; benzoate/toluate 1,2-dioxygenase reductase component: benC.
4) cis-1,2-Dihydroxy-4-methylcyclohexa-3,5-diene-1-carboxylate => 4-Methylcatechol. cis-1,2-Dihydroxy-4-methylcyclohexa-3,5-diene-1-carboxylate + NAD+ <=> 4-Methylcatechol + CO2 + NADH + H+ (R05292, EC 1.3.1.67). Catalysed by dihydroxycyclohexadiene carboxylate dehydrogenase: benD.
5) New starting compound: o-Toluate => 1,2-Dihydroxy-6-methylcyclohexa-3,5-dienecarboxylate. o-Toluate + Oxygen + NADH + H+ <=> 1,2-Dihydroxy-6-methylcyclohexa-3,5-dienecarboxylate + NAD+ (R05428, EC 1.14.12.-). Catalysed by benzoate/toluate 1,2-dioxygenase subunit alpha: benA; benzoate/toluate 1,2-dioxygenase subunit beta: benB; benzoate/toluate 1,2-dioxygenase reductase component: benC.
6) 1,2-Dihydroxy-6-methylcyclohexa-3,5-dienecarboxylate => 2,3-Dihydroxytoluene. 1,2-Dihydroxy-6-methylcyclohexa-3,5-dienecarboxylate + NAD+ <=> 2,3-Dihydroxytoluene + NADH + CO2 + H+ (R05314, EC 1.3.1.68). Catalysed by dihydroxycyclohexadiene carboxylate dehydrogenase: benD.
7) New starting compound: m-Methylbenzoate => 1,6-Dihydroxy-5-methylcyclohexa-2,4-dienecarboxylate. m-Methylbenzoate + NADH + Oxygen + H+ <=> 1,6-Dihydroxy-5-methylcyclohexa-2,4-dienecarboxylate + NAD+ (R05665, EC 1.14.12.-). Catalysed by benzoate/toluate 1,2-dioxygenase subunit alpha: benA; benzoate/toluate 1,2-dioxygenase subunit beta: benB; benzoate/toluate 1,2-dioxygenase reductase component: benC.
8) 1,6-Dihydroxy-5-methylcyclohexa-2,4-dienecarboxylate => 2,3-Dihydroxytoluene. 1,6-Dihydroxy-5-methylcyclohexa-2,4-dienecarboxylate + NAD+ <=> 2,3-Dihydroxytoluene + CO2 + NADH + H+ (R05309, EC 1.3.1.-). Catalysed by dihydroxycyclohexadiene carboxylate dehydrogenase: benD.

## Further reactions
  2-Hydroxy-2,4-pentadienoate => 4-Hydroxy-2-oxopentanoate. 2-Hydroxy-2,4-pentadienoate + H2O <=> 4-Hydroxy-2-oxopentanoate (R02601, EC 4.2.1.80). Catalysed by 2-keto-4-pentenoate hydratase: NH8B_0739.
  2-Hydroxy-5-methyl-cis,cis-muconate <=> 2-Oxo-5-methyl-cis-muconate (R05389, EC 5.3.2.6). Catalysed by 4-oxalocrotonate tautomerase: NH8B_0194.
  Toluate => cis-1,2-Dihydroxy-4-methylcyclohexa-3,5-diene-1-carboxylate. Toluate + Oxygen + NADPH + H+ <=> cis-1,2-Dihydroxy-4-methylcyclohexa-3,5-diene-1-carboxylate + NADP+ (R05291, EC 1.14.12.-). Catalysed by benzoate/toluate 1,2-dioxygenase subunit alpha: benA; benzoate/toluate 1,2-dioxygenase subunit beta: benB; benzoate/toluate 1,2-dioxygenase reductase component: benC.
  cis-1,2-Dihydroxy-4-methylcyclohexa-3,5-diene-1-carboxylate => 4-Methylcatechol. cis-1,2-Dihydroxy-4-methylcyclohexa-3,5-diene-1-carboxylate + NADP+ <=> 4-Methylcatechol + CO2 + NADPH + H+ (R05293, EC 1.3.1.67). Catalysed by dihydroxycyclohexadiene carboxylate dehydrogenase: benD.

## Modules complete in this genome
  Benzoate degradation, benzoate => catechol / methylbenzoate => methylcatechol (M00551)
